Organism: Kozakia baliensis. Proteins placed by automatic annotation (unreviewed entries).

Other members. Genes: A0U89_01840 (A0A1D8UR10)

Pathway: hopanoid biosynthesis (secondary metabolite biosynthesis) in Kozakia baliensis.
